Purine and Pyrimidine Biosynthesis in Nocardia brasiliensis ATCC 700358 HUJEG 1
Subsystem of EMBL GEMs Nocardia brasiliensis ATCC 700358 HUJEG 1, a genome-scale metabolic model of Nocardia brasiliensis ATCC 700358 HUJEG 1. It holds 21 reactions and 27 genes.
The model file names no subsystems; reactions are grouped by the subsystem or pathway that their identifiers have in BiGG, VMH, KEGG or MetaCyc, so a group may be only a fragment of its pathway.

1. Adenylosuccinate synthase (ADSS), EC 6.3.4.4
   L-Aspartate + GTP + IMP → N6-(1,2-Dicarboxyethyl)-AMP + GDP + 2 H+ + Phosphate  (cytosol)
   Genes: WP_014986537.1 or WP_014988813.1

2. Adenylsuccinate lyase (ADSL1r), EC 4.3.2.2
   N6-(1,2-Dicarboxyethyl)-AMP ⇌ AMP + Fumarate  (cytosol)
   Genes: WP_014981436.1 or WP_014982402.1

3. Adenylosuccinate lyase (ADSL2r), EC 4.3.2.2
   (S)-2-[5-Amino-1-(5-phospho-D-ribosyl)imidazole-4-carboxamido]succinate ⇌ 5-Amino-1-(5-Phospho-D-ribosyl)imidazole-4-carboxamide + Fumarate  (cytosol)
   Genes: WP_014981436.1 or WP_014982402.1

4. Phosphoribosylaminoimidazolecarboxamide formyltransferase (AICART), EC 2.1.2.3
   10-Formyltetrahydrofolate + 5-Amino-1-(5-Phospho-D-ribosyl)imidazole-4-carboxamide ⇌ 5-Formamido-1-(5-phospho-D-ribosyl)imidazole-4-carboxamide + 5,6,7,8-Tetrahydrofolate  (cytosol)
   Genes: WP_014988323.1

5. IMP cyclohydrolase (IMPC), EC 3.5.4.10
   H2O + IMP ⇌ 5-Formamido-1-(5-phospho-D-ribosyl)imidazole-4-carboxamide  (cytosol)
   Genes: WP_014988323.1

6. Phosphoribosylglycinamide formyltransferase (GARFT), EC 2.1.2.2
   10-Formyltetrahydrofolate + N1-(5-Phospho-D-ribosyl)glycinamide ⇌ N2-Formyl-N1-(5-phospho-D-ribosyl)glycinamide + H+ + 5,6,7,8-Tetrahydrofolate  (cytosol)
   Genes: WP_051066837.1

7. Phosphoribosylformylglycinamidine synthase (PRFGS), EC 6.3.5.3
   ATP + N2-Formyl-N1-(5-phospho-D-ribosyl)glycinamide + L-Glutamine + H2O → ADP + 2-(Formamido)-N1-(5-phospho-D-ribosyl)acetamidine + L-Glutamate + H+ + Phosphate  (cytosol)
   Genes: WP_014981452.1 and WP_014981459.1

8. Phosphoribosylaminoimidazole synthase (PRAIS), EC 6.3.3.1
   ATP + 2-(Formamido)-N1-(5-phospho-D-ribosyl)acetamidine → ADP + 5-amino-1-(5-phospho-D-ribosyl)imidazole + 2 H+ + Phosphate  (cytosol)
   Genes: WP_014981473.1

9. Aspartate carbamoyltransferase (ASPCT), EC 2.1.3.2
   L-Aspartate + Carbamoyl phosphate → N-Carbamoyl-L-aspartate + H+ + Phosphate  (cytosol)
   Genes: WP_014986456.1

10. Dihydroorotase (DHORTS), EC 3.5.2.3
   (S)-Dihydroorotate + H2O ⇌ N-Carbamoyl-L-aspartate + H+  (cytosol)
   Genes: WP_041562929.1

11. CTP synthase (glutamine) (CTPS2), EC 6.3.4.2
   ATP + L-Glutamine + H2O + UTP → ADP + CTP + L-Glutamate + 2 H+ + Phosphate  (cytosol)
   Genes: WP_081593981.1

12. Dihydoorotic acid dehydrogenase (quinone8) (DHORD2)
   (S)-Dihydroorotate + Ubiquinone-8 → Orotate + Ubiquinol-8  (cytosol)
   Genes: WP_041562756.1

13. Orotate phosphoribosyltransferase (ORPT), EC 2.4.2.10
   Orotidine 5'-phosphate + Diphosphate ⇌ Orotate + 5-Phospho-alpha-D-ribose 1-diphosphate  (cytosol)
   Genes: WP_014988835.1

14. Glutamine phosphoribosyldiphosphate amidotransferase (GLUPRT), EC 2.4.2.14
   L-Glutamine + H2O + 5-Phospho-alpha-D-ribose 1-diphosphate → L-Glutamate + Diphosphate + 5-Phospho-beta-D-ribosylamine  (cytosol)
   Genes: WP_014981468.1 or WP_014983282.1

15. Phosphoribosylglycinamide synthase (PRAGSr), EC 6.3.4.13
   ATP + Glycine + 5-Phospho-beta-D-ribosylamine ⇌ ADP + N1-(5-Phospho-D-ribosyl)glycinamide + H+ + Phosphate  (cytosol)
   Genes: WP_014981432.1

16. Dihydroorotic acid (menaquinone-8) (DHORD5)
   (S)-Dihydroorotate + Menaquinone 8 → Menaquinol 8 + Orotate  (cytosol)
   Genes: WP_041562756.1

17. IMP dehydrogenase (IMPD), EC 1.1.1.205
   H2O + IMP + NAD+ → H+ + NADH + Xanthosine 5'-phosphate  (cytosol)
   Genes: WP_014980854.1 or WP_014984797.1 or WP_014987753.1 or (WP_014981833.1 and WP_014984728.1 and WP_081593900.1)

18. GMP synthase (GMPS), EC 6.3.5.2
   ATP + Ammonium + Xanthosine 5'-phosphate → AMP + GMP + 2 H+ + Diphosphate  (cytosol)
   Genes: WP_014983745.1

19. GMP synthase (GMPS2), EC 6.3.5.2
   ATP + L-Glutamine + H2O + Xanthosine 5'-phosphate → AMP + L-Glutamate + GMP + 2 H+ + Diphosphate  (cytosol)
   Genes: WP_014983745.1 or WP_041563402.1

20. Orotidine-5'-phosphate decarboxylase (OMPDC), EC 4.1.1.23
   H+ + Orotidine 5'-phosphate → CO2 + UMP  (cytosol)
   Genes: WP_014986451.1

21. Phosphoribosylaminoimidazolesuccinocarboxamide synthase (PRASCSi), EC 6.3.2.6
   5-amino-1-(5-phospho-D-ribosyl)imidazole-4-carboxylate + L-Aspartate + ATP → (S)-2-[5-Amino-1-(5-phospho-D-ribosyl)imidazole-4-carboxamido]succinate + ADP + H+ + Phosphate  (cytosol)
   Genes: WP_014982553.1